A KEGG organism pathway
Organism: Nocardia gipuzkoensis (Prokaryotes > Bacteria > Actinomycetota > Nocardia)
The steps and any description are KEGG's general ones. This genome's genes are matched to them by orthology.
Only part of this genome's gene assignments is listed here.

Genes:
LTT66_17125: dihydrofolate reductase [K00287; EC 1.5.1.3]
metH (LTT66_26945): methionine synthase [K00548; EC 2.1.1.13]
LTT66_12080: thymidylate synthase [K00560; EC 2.1.1.45]
LTT66_17130: thymidylate synthase [K00560; EC 2.1.1.45]
LTT66_18620: serine hydroxymethyltransferase [K00600; EC 2.1.2.1]
LTT66_21650: hypothetical protein [K00600; EC 2.1.2.1]
LTT66_17435: 5-formyltetrahydrofolate cyclo-ligase [K01934; EC 6.3.3.2]

The pathway described above: Folate transport and metabolism - Nocardia gipuzkoensis
KEGG pathway ngp04981
Class: Organismal Systems > Digestive system
